D-Amino acid metabolism - Caldicellulosiruptor kronotskyensis
KEGG pathway ckn00470
Organism: Caldicellulosiruptor kronotskyensis (Prokaryotes > Bacteria > other Bacillota > Caldicellulosiruptor)
Projected from a reference pathway through KEGG orthologs, so not all of it need apply to this organism.
Class: Metabolism > Metabolism of other amino acids

Reactions
- L-Alanine <=> D-Alanine (R00401, EC 5.1.1.1). Catalysed by alanine racemase: Calkro_0812.
- D-Alanine => D-Alanyl-D-alanine. ATP + 2 D-Alanine <=> ADP + Orthophosphate + D-Alanyl-D-alanine (R01150, EC 6.3.2.4). Catalysed by D-alanine-D-alanine ligase: Calkro_0619.
- D-Glutamine => D-Glutamate. D-Glutamine + H2O <=> D-Glutamate + Ammonia (R01579, EC 3.5.1.2). Catalysed by phosphoribosylformylglycinamidine synthase subunit PurQ / glutaminase: Calkro_1260.
- D-Glutamate => UDP-N-acetylmuramoyl-L-alanyl-D-glutamate. ATP + UDP-N-acetylmuramoyl-L-alanine + D-Glutamate <=> ADP + Orthophosphate + UDP-N-acetylmuramoyl-L-alanyl-D-glutamate (R02783, EC 6.3.2.9). Catalysed by UDP-N-acetylmuramoylalanine--D-glutamate ligase: Calkro_1875.
- L-Glutamate <=> D-Glutamate (R00260, EC 5.1.1.3). Catalysed by glutamate racemase: Calkro_0620.
- LL-2,6-Diaminoheptanedioate <=> meso-2,6-Diaminoheptanedioate (R02735, EC 5.1.1.7). Catalysed by diaminopimelate epimerase: Calkro_0517.
- meso-2,6-Diaminoheptanedioate => L-Lysine. meso-2,6-Diaminoheptanedioate <=> L-Lysine + CO2 (R00451, EC 4.1.1.20). Catalysed by diaminopimelate decarboxylase: Calkro_1863.
